UDP-alpha-D-glucuronate biosynthesis in Selenihalanaerobacter shriftii

Class: Nucleotide-sugar biosynthesis. Proteins placed by automatic annotation (unreviewed entries).

Sub-pathway: UDP-alpha-D-glucuronate from UDP-alpha-D-glucose
Step 1 of 1: UDP-glucose 6-dehydrogenase (EC 1.1.1.22). Genes: SAMN02745118_02779 (A0A1T4R0Q5)
  UDP-alpha-D-glucose + 2 NAD(+) + H2O = UDP-alpha-D-glucuronate + 2 NADH + 3 H(+) [RHEA:23596]
